Alginate biosynthesis in Salirhabdus euzebyi

Class: Glycan biosynthesis. Proteins placed by automatic annotation (unreviewed entries).

Other members. Genes: HNQ94_003051 (A0A841Q8F5)
